Photosynthesis > photophosphorylation > linear electron flow > ferredoxin-NADP reductase (FNR) activity > FNR membrane-tethering > FNR-interacting protein (TIC62)
Vaccinium macrocarpon, MapMan bin assignment (PLAZA 5.0)

Identifier: 1.1.5.2.2.2
Parent bin: Photosynthesis > photophosphorylation > linear electron flow > ferredoxin-NADP reductase (FNR) activity > FNR membrane-tethering

Genes assigned to this bin (1):
- vmacro02148
